TRMT10A: predicted functional interactions
Reactome functional interaction network. Organism: Homo sapiens.

- TRMT10A has a predicted functional interaction (classifier score) with METTL1 (0.92), TRMT11 (0.93).